Motor proteins - Cordyceps militaris
KEGG pathway cmt04814
Organism: Cordyceps militaris (Eukaryotes > Fungi > Ascomycetes > Sordariomycetes)
The steps and any description are KEGG's general ones. This genome's genes are matched to them by orthology.
Class: Cellular Processes > Cell motility

## Genes
CCM_04203: dynein heavy chain, cytosolic (DYHC) [K10413]
CCM_06370: cytoplasmic dynein 1 intermediate chain 2 [K10415]
CCM_05207: dynein light intermediate chain [K10416]
CCM_03303: hypothetical protein [K10419]
CCM_04587: dynactin [K04648]
CCM_02739: dynactin Arp1 p62 subunit [K10426]
CCM_09640: dynactin subunit 5 [K10427]
CCM_00355: Trimeric LpxA-like protein [K10428]
CCM_09595: actin-like protein (Centractin) [K16575]
CCM_06919: F-actin capping protein beta subunit [K10365]
CCM_07478: microtubule binding protein HOOK3, putative [K16536]
CCM_05189: tubulin alpha chain [K07374]
CCM_02285: tubulin alpha-2 CHAIN [K07374]
CCM_04055: tubulin beta chain [K07375]
CCM_07292: beta tubulin [K07375]
CCM_00536: tubulin gamma chain (Gamma tubulin) [K10389]
CCM_05365: kinesin heavy chain [K10396; EC 5.6.1.3]
CCM_05003: kinesin family protein [K10392]
CCM_00054: kinesin heavy chain [K10398]
CCM_01045: kinesin family protein (KipA), putative [K11498]
CCM_02836: kinesin family protein [K10401]
CCM_05847: kinase-like protein KLPA [K10405; EC 5.6.1.4]
CCM_05994: myosin-5 [K10356]
CCM_03939: class V myosin (Myo4), putative [K10357]
CCM_03415: myosin-11 (Myosin heavy chain) [K10352]
CCM_05371: actin [K10355]
CCM_03787: actin [K10355]
CCM_03917: tropomyosin, putative [K17945]
